A KEGG organism pathway
Organism: Vreelandella sp. SM1641 (Prokaryotes > Bacteria > other Gammaproteobacteria > Vreelandella)
Derived from the reference map by orthology, which does not show that the pathway is active here.

## Reactions
  Formamide => Ammonia. Formamide + H2O <=> Formate + Ammonia (R00524, EC 3.5.1.49). Catalysed by formamidase: fmdA (V8F66_20190).
  L-Asparagine => L-Aspartate. L-Asparagine + H2O <=> L-Aspartate + Ammonia (R00485, EC 3.5.1.1). Catalysed by L-asparaginase: V8F66_11655, V8F66_18985.
  3-Cyano-L-alanine => gamma-Glutamyl-beta-cyanoalanine. 3-Cyano-L-alanine + L-Glutamate <=> gamma-Glutamyl-beta-cyanoalanine + H2O (R03970, EC 2.3.2.2). Catalysed by gamma-glutamyltranspeptidase / glutathione hydrolase: V8F66_04900, ggt (V8F66_11715).
  3-Aminopropiononitrile => gamma-Glutamyl-beta-aminopropiononitrile. 3-Aminopropiononitrile + L-Glutamate <=> gamma-Glutamyl-beta-aminopropiononitrile + H2O (R03971, EC 2.3.2.2). Catalysed by gamma-glutamyltranspeptidase / glutathione hydrolase: V8F66_04900, ggt.
  Glycine <=> L-Serine. 5,10-Methylenetetrahydrofolate + Glycine + H2O <=> Tetrahydrofolate + L-Serine (R00945, EC 2.1.2.1). Catalysed by glycine hydroxymethyltransferase: glyA (V8F66_06580), glyA (V8F66_19405).

This pathway is Cyanoamino acid metabolism - Vreelandella sp. SM1641.
KEGG pathway vrs00460
Class: Metabolism > Metabolism of other amino acids
